AGORA2 Enterococcus faecalis ERR2221228: Glutamate metabolism
Organism: Enterococcus faecalis ERR2221228
5 reactions and 5 genes.

- D-Glutamate <-> L-glutamate in the cytosol. glutamate racemase (EC 5.1.1.3), encoded by ERR2221228.contigs.RAST.CDS.1528. MetaNetX MNXR31606.
- ATP + L-glutamate + Ammonium -> ADP + L-glutamine + H+ + phosphate in the cytosol. Glutamine Synthetase (EC 6.3.1.2), encoded by ERR2221228.contigs.RAST.CDS.2079. Rhea 16172; KEGG R00253; MetaNetX MNXR100024.
- 2 L-glutamate + NADP+ <-> 2-Oxoglutarate + L-glutamine + H+ + NADPH in the cytosol. L-Glutamate:NADP+ oxidoreductase (transaminating) (EC 1.4.1.13), encoded by unknown gene and (ERR2221228.contigs.RAST.CDS.2660 or ERR2221228.contigs.RAST.CDS.2271). MetaNetX MNXR31609.
- L-glutamate + H2O + NADP+ <-> 2-Oxoglutarate + H+ + NADPH + Ammonium in the cytosol. glutamate dehydrogenase (NADP) (EC 1.4.1.4), encoded by ERR2221228.contigs.RAST.CDS.2480. MetaNetX MNXR82980.
- 1-Pyrroline-5-carboxylate + 2 H2O + NAD+ -> L-glutamate + H+ + NADH in the cytosol. 1-pyrroline-5-carboxylate dehydrogenase (EC 1.5.1.12), no gene assigned. MetaNetX MNXR69619.